Phospholipid metabolism in Marinobacterium mangrovicola

Class: Lipid metabolism. Proteins placed by automatic annotation (unreviewed entries).

Member: acyl phosphate:glycerol-3-phosphate acyltransferase (EC 2.3.1.275). Genes: plsY (CLV83_1997, A0A4R1GLW3)
  an acyl phosphate + sn-glycerol 3-phosphate = a 1-acyl-sn-glycero-3-phosphate + phosphate [RHEA:34075]
Member: phosphate acyltransferase (EC 2.3.1.274). Genes: plsX (CLV83_1138, A0A4R1GP26)
  a fatty acyl-[ACP] + phosphate = an acyl phosphate + holo-[ACP] [RHEA:42292]
